Gut microbiome atlas model msp_1323: Ubiquinone and other terpenoid-quinone biosynthesis
Organism: unclassified Flavonifractor (metagenomic species pangenome msp_1323)
7 reactions.
The model file names no subsystems; reactions are grouped by the subsystem or pathway that their identifiers have in BiGG, VMH, KEGG or MetaCyc, so a group may be only a fragment of its pathway.

- 2-Oxoglutarate + L-Tyrosine <-> L-Glutamate + p-hydroxyphenylpyruvate in the cytosol. L-Tyrosine:2-oxoglutarate aminotransferase (EC 2.6.1.1, 2.6.1.1, 2.6.1.9, 2.6.1.5, 2.6.1.57, 2.6.1.9), no gene assigned.
- S-Adenosyl-L-methionine + 2-Octaprenyl-6-hydroxyphenol -> S-Adenosyl-homocysteine + H+ + 2-Octaprenyl-6-methoxyphenol in the cytosol. 2-octaprenyl-6-hydroxyphenol methylase (EC 2.1.1.64), no gene assigned.
- S-Adenosyl-L-methionine + 2-Octaprenyl-3-methyl-5-hydroxy-6-methoxy-1,4-benzoquinone <-> S-Adenosyl-homocysteine + Ubiquinone-8 in the cytosol. 3-demethylubiquinone-9 3-o-methyltransferase (EC 2.1.1.64), no gene assigned.
- S-Adenosyl-L-methionine + 3-Polyprenylcatechol <-> S-Adenosyl-homocysteine + 2-Polyprenyl-6-methoxyphenol in the cytosol. S-adenosyl-L-methionine:3-polyprenylcatechol 1-O-methyltransferase (EC 2.1.1.-), no gene assigned.
- S-Adenosyl-L-methionine + 2-Octaprenyl-6-methoxy-1,4-benzoquinone -> S-Adenosyl-homocysteine + H+ + 2-Octaprenyl-3-methyl-6-methoxy-1,4-benzoquinone in the cytosol. rxn03397 (EC 2.1.1.-), no gene assigned.
- S-Adenosyl-L-methionine + Demethylphylloquinone -> S-Adenosyl-homocysteine + H+ + Vitamin K1 in the cytosol. rxn04674 (EC 2.1.1.-), no gene assigned.
- S-Adenosyl-L-methionine + H+ + 2dmmq7 -> S-Adenosyl-homocysteine + mql7 in the cytosol. s-adenosylmethione:2-demethylmenaquinol methyltransferase (EC 2.1.1.-), no gene assigned.